Organism: Petunia axillaris
Source: MapMan bin assignment (PLAZA 5.0)

Genes assigned to this bin (2):
- Peaxi162Scf00192g00923
- Peaxi162Scf00486g00075

MapMan bin: Protein modification > phosphorylation > TKL protein kinase superfamily > LRR-XIII protein kinase families > protein kinase (LRR-XIIIb)
Identifier: 18.4.1.13.2
Parent bin: Protein modification > phosphorylation > TKL protein kinase superfamily > LRR-XIII protein kinase families
